A KEGG organism pathway
Organism: Candidatus Mycosynbacter amalyticus (Prokaryotes > Bacteria > Bacteria incertae sedis > Mycosynbacter)
Projected from a reference pathway through KEGG orthologs, so not all of it need apply to this organism.
Only part of this genome's gene assignments is listed here.

Reactions
Succinyl-CoA <=> Succinate. ATP + Succinate + CoA <=> ADP + Orthophosphate + Succinyl-CoA (R00405, EC 6.2.1.5). Catalysed by succinyl-CoA synthetase alpha subunit: sucD (GII36_05840).

The pathway described above: Citrate cycle (TCA cycle) - Candidatus Mycosynbacter amalyticus
KEGG pathway mama00020
Class: Metabolism > Carbohydrate metabolism

The citrate cycle (TCA cycle, Krebs cycle) is an important aerobic pathway for the final steps of the oxidation of carbohydrates and fatty acids. The cycle starts with acetyl-CoA, the activated form of acetate, derived from glycolysis and pyruvate oxidation for carbohydrates and from beta oxidation of fatty acids. The two-carbon acetyl group in acetyl-CoA is transferred to the four-carbon compound of oxaloacetate to form the six-carbon compound of citrate. In a series of reactions two carbons in citrate are oxidized to CO2 and the reaction pathway supplies NADH for use in the oxidative phosphorylation and other metabolic processes. The pathway also supplies important precursor metabolites including 2-oxoglutarate. At the end of the cycle the remaining four-carbon part is transformed back to oxaloacetate. According to the genome sequence data, many organisms seem to lack genes for the full cycle, but contain genes for specific segments.
